Trehalose biosynthesis in Acetobacter aceti

Class: Glycan biosynthesis. Proteins placed by automatic annotation (unreviewed entries).

Member: trehalose-phosphatase (EC 3.1.3.12). Genes: A0U92_13095 (A0A1U9KL26)
  alpha,alpha-trehalose 6-phosphate + H2O = alpha,alpha-trehalose + phosphate [RHEA:23420]
